MapMan bin: RNA processing > RNA surveillance > mRNA deadenylation-dependent decay > mRNA deadenylation > CCR4-NOT complex > component NOT4
Species: Hordeum vulgare
Database: MapMan bin assignment (PLAZA 5.0)
Identifier: 16.4.2.1.2.6
Parent bin: RNA processing > RNA surveillance > mRNA deadenylation-dependent decay > mRNA deadenylation > CCR4-NOT complex

Genes assigned to this bin (2):
- Horvu_MOREX_3H01G186000
- Horvu_MOREX_5H01G268000
